L-leucine biosynthesis in Steroidobacter agaridevorans

Class: Amino-acid biosynthesis. Proteins placed by automatic annotation (unreviewed entries).

Sub-pathway: L-leucine from 3-methyl-2-oxobutanoate
Step 1 of 4: 2-isopropylmalate synthase (EC 2.3.3.13). Genes: leuA (GCM10011487_04500, A0A829Y5F8)
  3-methyl-2-oxobutanoate + acetyl-CoA + H2O = (2S)-2-isopropylmalate + CoA + H(+) [RHEA:21524]
Step 2 of 4: 3-isopropylmalate dehydratase (EC 4.2.1.33). Genes: leuD_1 (GCM10011487_24120, A0A829YCR7), leuD_2 (GCM10011487_52970, A0A829YJ16), leuC (GCM10011487_52980, A0A829YKJ0)
  (2R,3S)-3-isopropylmalate = (2S)-2-isopropylmalate [RHEA:32287]
Step 3 of 4: 3-isopropylmalate dehydrogenase (EC 1.1.1.85). Genes: leuB (GCM10011487_52960, A0A829YLB7)
  (2R,3S)-3-isopropylmalate + NAD(+) = 4-methyl-2-oxopentanoate + CO2 + NADH [RHEA:32271]
Step 4 of 4: branched-chain-amino-acid transaminase (EC 2.6.1.42). Genes: ilvE_2 (GCM10011487_52990, A0A829YJC9)
  L-leucine + 2-oxoglutarate = 4-methyl-2-oxopentanoate + L-glutamate [RHEA:18321]
  L-valine + 2-oxoglutarate = 3-methyl-2-oxobutanoate + L-glutamate [RHEA:24813]
  L-isoleucine + 2-oxoglutarate = (S)-3-methyl-2-oxopentanoate + L-glutamate [RHEA:24801]
Step 4 of 4: branched-chain-amino-acid transaminase (EC 2.6.1.42). Genes: ilvE_1 (GCM10011487_19190, A0A829Y9D0)
  L-valine + 2-oxoglutarate = 3-methyl-2-oxobutanoate + L-glutamate [RHEA:24813]
  L-leucine + 2-oxoglutarate = 4-methyl-2-oxopentanoate + L-glutamate [RHEA:18321]
  L-isoleucine + 2-oxoglutarate = (S)-3-methyl-2-oxopentanoate + L-glutamate [RHEA:24801]
